MapMan bin: Protein biosynthesis > ribosome biogenesis > rRNA biosynthesis > post-transcriptional rRNA modification > pseudouridylation > H/ACA small nucleolar ribonucleoprotein (snoRNP) rRNA pseudouridylation complex > core component Nop10
Species: Solanum tuberosum
Database: MapMan bin assignment (PLAZA 5.0)
Identifier: 17.1.1.2.2.1.3
Parent bin: Protein biosynthesis > ribosome biogenesis > rRNA biosynthesis > post-transcriptional rRNA modification > pseudouridylation > H/ACA small nucleolar ribonucleoprotein (snoRNP) rRNA pseudouridylation complex

Genes assigned to this bin (2):
- LOC102579299 (H/ACA ribonucleoprotein complex subunit 3-like protein)
- LOC102595894 (H/ACA ribonucleoprotein complex subunit 3-like protein)
